EMBL GEMs Thiobacillus denitrificans RG: Alternate Carbon Metabolism
Organism: Thiobacillus denitrificans RG
52 reactions and 47 genes.
The model file names no subsystems; reactions are grouped by the subsystem or pathway that their identifiers have in BiGG, VMH, KEGG or MetaCyc, so a group may be only a fragment of its pathway.

reaction | equation | compartment | EC | gene rule | PMID
12PPDt: S-Propane-1,2-diol facilitated transport | (S)-Propane-1,2-diol [extracellular space] ⇌ (S)-Propane-1,2-diol [cytosol] | several | - | - | -
LCARS: Lacaldehyde reductase (S-propane-1,2-diol forming) | H+ + L-Lactaldehyde + NADH ⇌ (S)-Propane-1,2-diol + NAD+ | cytosol | 1.1.1.77 | WP_059755548.1 | -
5DGLCNR: 5-dehydro-D-gluconate reductase | 5-Dehydro-D-gluconate + H+ + NADPH ⇌ D-Gluconate + NADP+ | cytosol | 1.1.1.69 | WP_059759404.1 | -
A5PISO: Arabinose-5-phosphate isomerase | D-Ribulose 5-phosphate ⇌ D-Arabinose 5-phosphate | cytosol | 5.3.1.13 | WP_059752624.1 | -
ACM6PH: N-acetylmuramate 6-phosphate hydrolase | N-acetylmuramate 6-phosphate + H2O → N-Acetyl-D-glucosamine 6-phosphate + D-Lactate | cytosol | 4.2.1.126 | - | -
ALCD19: Alcohol dehydrogenase (glycerol) | D-Glyceraldehyde + H+ + NADH ⇌ Glycerol + NAD+ | cytosol | 1.1.1.72 | WP_059758542.1 | -
GLYK: Glycerol kinase | ATP + Glycerol → ADP + Glycerol 3-phosphate + H+ | cytosol | 2.7.1.30 | WP_059750979.1 | -
G3PD2: Glycerol-3-phosphate dehydrogenase (NADP) | Glycerol 3-phosphate + NADP+ ⇌ Dihydroxyacetone phosphate + H+ + NADPH | cytosol | 1.1.1.94 | WP_059752161.1 | -
ALKP: Alkaline phosphatase | Dihydroxyacetone phosphate + H2O → Dihydroxyacetone + Phosphate | cytosol | 3.1.3.2 | WP_059750805.1 | -
ALLTAMH: Allantoate amidohydrolase | Allantoate + 2 H+ + 2 H2O → CO2 + 2 Ammonium + (-)-Ureidoglycolate | cytosol | 3.5.3.9 | - | -
ARABDI: L-fucose isomerase | D Arabinose ⇌ D-Ribulose | cytosol | 5.3.1.3 | WP_059751619.1 | -
CDGUNPD: 3,5-cyclic-nucleotide phosphodiesterase | H2O + Cyclic diguanosine monophosphate → H+ + 5-Phosphoguanylyl(3->5)guanosine | cytosol | - | WP_059750720.1 or WP_059752520.1 or WP_059753122.1 or WP_059754047.1 or WP_059754087.1 or WP_059754294.1 or WP_059756018.1 or WP_059756113.1 or WP_059759002.1 | -
DTARTD: D(-)-tartrate dehydratase | D-tartrate → H2O + Oxaloacetate | cytosol | 4.2.1.81 | WP_059759333.1 | -
MCITS: 2-methylcitrate synthase | H2O + Oxaloacetate + Propanoyl-CoA → 2-Methylcitrate + CoA + H+ | cytosol | 2.3.3.5 | - | -
MCITD: 2-methylcitrate dehydratase | 2-Methylcitrate → Cis-2-Methylaconitate + H2O | cytosol | 4.2.1.79 | - | -
MICITDr: 2-methylisocitrate dehydratase | Cis-2-Methylaconitate + H2O ⇌ Methylisocitrate | cytosol | 4.2.1.99 | WP_059757367.1 | -
MCITL2: Methylisocitrate lyase | Methylisocitrate ⇌ Pyruvate + Succinate | cytosol | 4.1.3.30 | WP_059752102.1 or WP_059752144.1 | -
FFSD: Beta-fructofuranosidase | H2O + Sucrose 6-phosphate → D-Fructose + D-Glucose 6-phosphate | cytosol | 3.2.1.26 | - | -
HEX7: Hexokinase (D-fructose:ATP) | ATP + D-Fructose → ADP + D-Fructose 6-phosphate + H+ | cytosol | 2.7.1.4 | WP_059750969.1 or WP_059757031.1 | -
PGMT: Phosphoglucomutase | D-Glucose 1-phosphate ⇌ D-Glucose 6-phosphate | cytosol | 5.4.2.5 | WP_059750800.1 | -
FORCT: Formyl-CoA Transferase | Formyl-CoA + Oxalate ⇌ Formate + Oxalyl-CoA | cytosol | 2.8.3.16 | WP_059752115.1 | -
GLCRD: Glucarate dehydratase | D-Glucarate → 5-Dehydro-4-deoxy-D-glucarate + H2O | cytosol | 4.2.1.40 | - | -
GLCRAL: 5-dehydro-4-deoxyglucarate aldolase | 5-Dehydro-4-deoxy-D-glucarate → 2-Hydroxy-3-oxopropanoate + Pyruvate | cytosol | 4.1.2.20 | WP_059758192.1 | -
TRSARr: Tartronate semialdehyde reductase | 2-Hydroxy-3-oxopropanoate + H+ + NADH ⇌ (R)-Glycerate + NAD+ | cytosol | 1.1.1.60 | WP_059756008.1 or WP_059756026.1 | -
HPYRRx: Hydroxypyruvate reductase (NADH) | H+ + Hydroxypyruvate + NADH → (R)-Glycerate + NAD+ | cytosol | 1.1.1.81 | WP_059755331.1 or WP_059756023.1 | -
HPYRRy: Hydroxypyruvate reductase (NADPH) | H+ + Hydroxypyruvate + NADPH → (R)-Glycerate + NADP+ | cytosol | 1.1.1.81 | WP_059755331.1 | -
LCADi: Lactaldehyde dehydrogenase | H2O + L-Lactaldehyde + NAD+ → 2 H+ + L-Lactate + NADH | cytosol | 1.2.1.22 | WP_059758542.1 | -
PACCOAL: Phenylacetate-CoA ligase | ATP + CoA + Phenylacetic acid → AMP + Phenylacetyl-CoA + Diphosphate | cytosol | 6.2.1.30 | WP_059758523.1 | -
PGLYCP: Phosphoglycolate phosphatase | 2-Phosphoglycolate + H2O → Glycolate + Phosphate | cytosol | 3.1.3.18 | WP_059757064.1 or WP_059758133.1 | -
GLYCTO2: Glycolate oxidase | Glycolate + Ubiquinone-8 → Glyoxylate + Ubiquinol-8 | cytosol | - | (WP_059755928.1 and WP_059755931.1) or (WP_059755923.1 and WP_059755928.1 and WP_059755931.1) | -
GLYCTO3: Glycolate oxidase | Glycolate + Menaquinone 8 → Glyoxylate + Menaquinol 8 | cytosol | - | (WP_059755928.1 and WP_059755931.1) or (WP_059755923.1 and WP_059755928.1 and WP_059755931.1) | -
GLYCTO4: Glycolate oxidase | 2-Demethylmenaquinone 8 + Glycolate → 2-Demethylmenaquinol 8 + Glyoxylate | cytosol | - | (WP_059755928.1 and WP_059755931.1) or (WP_059755923.1 and WP_059755928.1 and WP_059755931.1) | -
PMANM: Phosphomannomutase | D-Mannose 1-phosphate ⇌ D-Mannose 6-phosphate | cytosol | 5.4.2.8 | WP_059750759.1 | -
TRE6PH: Trehalose-6-phosphate hydrolase | H2O + Alpha,alpha'-Trehalose 6-phosphate → D-Glucose 6-phosphate + D-Glucose | cytosol | 3.2.1.93 | WP_059758466.1 | -
UDPG4E: UDPglucose 4-epimerase | UDPglucose ⇌ UDPgalactose | cytosol | 5.1.3.2 | WP_059753906.1 or WP_059759410.1 | -
UGLT: UDPglucose--hexose-1-phosphate uridylyltransferase | Alpha-D-Galactose 1-phosphate + UDPglucose ⇌ D-Glucose 1-phosphate + UDPgalactose | cytosol | 2.7.7.12 | WP_059751423.1 | -
ACCOAL: Acetate-CoA ligase (ADP-forming) | ATP + CoA + Propionate (n-C3:0) → ADP + Phosphate + Propanoyl-CoA | cytosol | 6.2.1.13 | WP_059752518.1 | -
PTA2: Phosphate acetyltransferase | Phosphate + Propanoyl-CoA → CoA + Propanoyl phosphate | cytosol | 2.3.1.8 | - | -
PPAKr: Propionate kinase | ADP + Propanoyl phosphate ⇌ ATP + Propionate (n-C3:0) | cytosol | 2.7.2.15 | WP_059758730.1 | -
AMALT1: Amylomaltase (maltotriose) | Maltose + Maltotriose → D-Glucose + Maltotetraose | cytosol | 2.4.1.25 | WP_059751168.1 | -
AMALT2: Amylomaltase (maltotetraose) | Maltose + Maltotetraose → D-Glucose + Maltopentaose | cytosol | 2.4.1.25 | WP_059751168.1 | -
AMALT3: Amylomaltase (maltopentaose) | Maltose + Maltopentaose → D-Glucose + Maltohexaose | cytosol | 2.4.1.25 | WP_059751168.1 | -
AMALT4: Amylomaltase (maltohexaose) | Maltose + Maltohexaose → D-Glucose + Maltoheptaose | cytosol | 2.4.1.25 | WP_059751168.1 | -
MOTS4: Maltooligosyltrehalose synthase (maltoheptaose) | Maltoheptaose → Maltopentaosyltrehalose | cytosol | - | WP_059758745.1 | -
MOTH4: Maltooligosyltrehalose trehalohydrolase (maltopentaosyltrehalose) | H2O + Maltopentaosyltrehalose → Maltopentaose + Trehalose | cytosol | - | WP_059758748.1 | -
MOTS2: Maltooligosyltrehalose synthase (maltopentaose) | Maltopentaose → Maltotriosyltrehalose | cytosol | - | WP_059758745.1 | -
MOTH2: Maltooligosyltrehalose trehalohydrolase (maltotriosyltrehalose) | H2O + Maltotriosyltrehalose → Maltotriose + Trehalose | cytosol | - | WP_059758748.1 | -
MTI: Maltose trehalose isomerase | Trehalose ⇌ Maltose | cytosol | 5.4.99.16 | WP_059758752.1 | -
MOTS3: Maltooligosyltrehalose synthase (maltohexaose) | Maltohexaose → Maltotetraosyltrehalose | cytosol | - | WP_059758745.1 | -
MOTH3: Maltooligosyltrehalose trehalohydrolase (maltotetraosyltrehalose) | H2O + Maltotetraosyltrehalose → Maltotetraose + Trehalose | cytosol | - | WP_059758748.1 | -
MOTS1: Maltooligosyltrehalose synthase (maltotetraose) | Maltotetraose → Maltosyltrehalose | cytosol | - | WP_059758745.1 | -
MOTH1: Maltooligosyltrehalose trehalohydrolase (maltosyltrehalose) | H2O + Maltosyltrehalose → Maltose + Trehalose | cytosol | - | WP_059758748.1 | -

Genes: WP_059759404.1, WP_059752624.1, WP_059752518.1, WP_059758542.1, WP_059750805.1, WP_059751168.1, WP_059751619.1, WP_059750720.1, WP_059752520.1, WP_059753122.1, WP_059754047.1, WP_059754087.1, WP_059754294.1, WP_059756018.1, WP_059756113.1, WP_059759002.1, WP_059759333.1, WP_059752115.1, WP_059752161.1, WP_059758192.1, WP_059755928.1, WP_059755931.1, WP_059755923.1, WP_059750979.1, WP_059750969.1, WP_059757031.1, WP_059755331.1, WP_059756023.1, WP_059755548.1, WP_059752102.1, WP_059752144.1, WP_059757367.1, WP_059758748.1, WP_059758745.1, WP_059758752.1, WP_059758523.1, WP_059757064.1, WP_059758133.1, WP_059750800.1, WP_059750759.1, WP_059758730.1, WP_059758466.1, WP_059756008.1, WP_059756026.1, WP_059753906.1, WP_059759410.1, WP_059751423.1